Regulon: Kaladp0042s0072 targets
Species: Kalanchoe laxiflora
Database: PlantRegMap
Method: promoter scan with the factor's binding motif, no further support

Genes with the motif in their promoter (554):
Kaladp0001s0009, Kaladp0001s0071, Kaladp0001s0094, Kaladp0001s0101, Kaladp0001s0127, Kaladp0001s0145, Kaladp0001s0268, Kaladp0002s0030, Kaladp0002s0118, Kaladp0003s0047, Kaladp0003s0089, Kaladp0003s0127, Kaladp0003s0128, Kaladp0003s0169, Kaladp0004s0018, Kaladp0004s0023, Kaladp0005s0044, Kaladp0005s0053, Kaladp0006s0072, Kaladp0008s0067, Kaladp0008s0081, Kaladp0008s0178, Kaladp0008s0276, Kaladp0008s0284, Kaladp0008s0378,
Kaladp0008s0389, Kaladp0008s0424, Kaladp0008s0425, Kaladp0008s0452, Kaladp0008s0462, Kaladp0008s0696, Kaladp0008s0734, Kaladp0008s0735, Kaladp0008s0768, Kaladp0008s0838, Kaladp0008s0878, Kaladp0008s0894, Kaladp0009s0027, Kaladp0010s0067, Kaladp0010s0147, Kaladp0010s0170, Kaladp0010s0201, Kaladp0010s0210, Kaladp0011s0006, Kaladp0011s0019, Kaladp0011s0066, Kaladp0011s0067, Kaladp0011s0076, Kaladp0011s0115, Kaladp0011s0116,
Kaladp0011s0118, Kaladp0011s0168, Kaladp0011s0247, Kaladp0011s0256, Kaladp0011s0368, Kaladp0011s0378, Kaladp0011s0395, Kaladp0011s0419, Kaladp0011s0450, Kaladp0011s0469, Kaladp0011s0483, Kaladp0011s0502, Kaladp0011s0520, Kaladp0011s0549, Kaladp0011s0825, Kaladp0011s0826, Kaladp0011s0835, Kaladp0011s0860, Kaladp0011s0861, Kaladp0011s1010, Kaladp0011s1077, Kaladp0011s1104, Kaladp0011s1160, Kaladp0011s1194, Kaladp0011s1224,
Kaladp0011s1234, Kaladp0011s1272, Kaladp0011s1273, Kaladp0011s1282, Kaladp0013s0039, Kaladp0014s0012, Kaladp0015s0018, Kaladp0015s0030, Kaladp0015s0031, Kaladp0015s0071, Kaladp0015s0097, Kaladp0015s0145, Kaladp0015s0165, Kaladp0016s0027, Kaladp0016s0093, Kaladp0016s0108, Kaladp0016s0114, Kaladp0016s0132, Kaladp0016s0133, Kaladp0016s0178, Kaladp0016s0227, Kaladp0016s0367, Kaladp0018s0019, Kaladp0018s0030, Kaladp0018s0192,
Kaladp0018s0193, Kaladp0018s0206, Kaladp0018s0213, Kaladp0018s0256, Kaladp0019s0136, Kaladp0020s0046, Kaladp0020s0110, Kaladp0020s0136, Kaladp0021s0077, Kaladp0022s0018, Kaladp0022s0019, Kaladp0022s0036, Kaladp0022s0168, Kaladp0022s0208, Kaladp0022s0214, Kaladp0022s0235, Kaladp0023s0065, Kaladp0023s0071, Kaladp0023s0096, Kaladp0024s0466, Kaladp0024s0665, Kaladp0024s0753, Kaladp0024s0819, Kaladp0024s0833, Kaladp0024s0890,
Kaladp0024s0951, Kaladp0025s0038, Kaladp0025s0040, Kaladp0026s0070, Kaladp0026s0128, Kaladp0026s0163, Kaladp0026s0168, Kaladp0027s0001, Kaladp0027s0002, Kaladp0027s0035, Kaladp0027s0036, Kaladp0028s0014, Kaladp0028s0052, Kaladp0028s0067, Kaladp0028s0068, Kaladp0029s0069, Kaladp0029s0070, Kaladp0029s0124, Kaladp0030s0036, Kaladp0030s0101, Kaladp0030s0106, Kaladp0030s0159, Kaladp0031s0125, Kaladp0031s0143, Kaladp0031s0144,
Kaladp0031s0145, Kaladp0032s0011, Kaladp0032s0161, Kaladp0032s0182, Kaladp0032s0188, Kaladp0032s0231, Kaladp0032s0320, Kaladp0032s0360, Kaladp0032s0368, Kaladp0032s0421, Kaladp0032s0442, Kaladp0033s0092, Kaladp0033s0099, Kaladp0033s0143, Kaladp0033s0186, Kaladp0033s0220, Kaladp0033s0269, Kaladp0033s0317, Kaladp0033s0325, Kaladp0034s0059, Kaladp0034s0112, Kaladp0034s0126, Kaladp0034s0157, Kaladp0034s0172, Kaladp0036s0018,
Kaladp0036s0087, Kaladp0036s0090, Kaladp0036s0128, Kaladp0036s0130, Kaladp0036s0268, Kaladp0036s0298, Kaladp0036s0318, Kaladp0037s0174, Kaladp0037s0199, Kaladp0037s0237, Kaladp0037s0271, Kaladp0037s0272, Kaladp0037s0301, Kaladp0037s0353, Kaladp0037s0439, Kaladp0037s0504, Kaladp0038s0057, Kaladp0038s0139, Kaladp0039s0065, Kaladp0039s0127, Kaladp0039s0346, Kaladp0039s0384, Kaladp0039s0393, Kaladp0039s0440, Kaladp0039s0620,
Kaladp0039s0638, Kaladp0039s0639, Kaladp0039s0717, Kaladp0039s0770, Kaladp0040s0147, Kaladp0040s0245, Kaladp0040s0279, Kaladp0040s0280, Kaladp0040s0301, Kaladp0040s0337, Kaladp0040s0474, Kaladp0040s0612, Kaladp0040s0618, Kaladp0040s0688, Kaladp0040s0693, Kaladp0040s0703, Kaladp0040s0712, Kaladp0040s0739, Kaladp0041s0004, Kaladp0041s0036, Kaladp0041s0050, Kaladp0041s0057, Kaladp0042s0009, Kaladp0042s0012, Kaladp0042s0094,
Kaladp0042s0143, Kaladp0042s0389, Kaladp0043s0041, Kaladp0043s0134, Kaladp0043s0217, Kaladp0043s0243, Kaladp0045s0016, Kaladp0045s0066, Kaladp0045s0140, Kaladp0045s0158, Kaladp0045s0159, Kaladp0045s0166, Kaladp0045s0229, Kaladp0045s0241, Kaladp0045s0258, Kaladp0045s0271, Kaladp0045s0363, Kaladp0045s0390, Kaladp0045s0469, Kaladp0045s0475, Kaladp0045s0500, Kaladp0045s0534, Kaladp0046s0026, Kaladp0046s0034, Kaladp0046s0074,
Kaladp0046s0084, Kaladp0046s0212, Kaladp0046s0215, Kaladp0046s0251, Kaladp0046s0253, Kaladp0046s0310, Kaladp0046s0324, Kaladp0046s0336, Kaladp0047s0024, Kaladp0047s0087, Kaladp0047s0173, Kaladp0047s0176, Kaladp0048s0037, Kaladp0048s0076, Kaladp0048s0169, Kaladp0048s0189, Kaladp0048s0240, Kaladp0048s0241, Kaladp0048s0389, Kaladp0048s0481, Kaladp0048s0529, Kaladp0048s0531, Kaladp0048s0644, Kaladp0048s0652, Kaladp0048s0759,
Kaladp0048s0828, Kaladp0048s0873, Kaladp0048s0937, Kaladp0049s0043, Kaladp0049s0060, Kaladp0050s0024, Kaladp0050s0185, Kaladp0050s0268, Kaladp0051s0058, Kaladp0051s0085, Kaladp0051s0086, Kaladp0051s0089, Kaladp0051s0090, Kaladp0052s0022, Kaladp0053s0023, Kaladp0053s0100, Kaladp0053s0169, Kaladp0053s0330, Kaladp0053s0422, Kaladp0053s0518, Kaladp0053s0556, Kaladp0053s0575, Kaladp0053s0576, Kaladp0053s0628, Kaladp0053s0641,
Kaladp0053s0649, Kaladp0053s0697, Kaladp0054s0035, Kaladp0055s0035, Kaladp0055s0036, Kaladp0055s0037, Kaladp0055s0088, Kaladp0055s0117, Kaladp0055s0173, Kaladp0055s0221, Kaladp0055s0223, Kaladp0055s0258, Kaladp0055s0285, Kaladp0055s0289, Kaladp0055s0300, Kaladp0055s0321, Kaladp0055s0376, Kaladp0055s0447, Kaladp0055s0535, Kaladp0056s0065, Kaladp0056s0074, Kaladp0057s0050, Kaladp0058s0083, Kaladp0058s0128, Kaladp0058s0141,
Kaladp0058s0145, Kaladp0058s0157, Kaladp0058s0241, Kaladp0058s0345, Kaladp0058s0435, Kaladp0058s0436, Kaladp0058s0437, Kaladp0058s0452, Kaladp0058s0467, Kaladp0058s0506, Kaladp0058s0524, Kaladp0058s0544, Kaladp0058s0650, Kaladp0059s0022, Kaladp0059s0065, Kaladp0059s0080, Kaladp0059s0169, Kaladp0059s0252, Kaladp0059s0331, Kaladp0059s0332, Kaladp0059s0336, Kaladp0060s0048, Kaladp0060s0125, Kaladp0060s0161, Kaladp0060s0167,
Kaladp0060s0168, Kaladp0060s0200, Kaladp0060s0277, Kaladp0060s0296, Kaladp0060s0318, Kaladp0060s0387, Kaladp0060s0428, Kaladp0060s0491, Kaladp0061s0092, Kaladp0061s0139, Kaladp0062s0094, Kaladp0062s0140, Kaladp0063s0043, Kaladp0064s0018, Kaladp0064s0039, Kaladp0064s0045, Kaladp0064s0083, Kaladp0064s0126, Kaladp0065s0002, Kaladp0065s0039, Kaladp0065s0050, Kaladp0066s0017, Kaladp0066s0018, Kaladp0066s0040, Kaladp0066s0114,
Kaladp0067s0010, Kaladp0067s0101, Kaladp0068s0090, Kaladp0068s0376, Kaladp0069s0064, Kaladp0069s0110, Kaladp0070s0010, Kaladp0070s0075, Kaladp0070s0178, Kaladp0070s0179, Kaladp0071s0016, Kaladp0071s0021, Kaladp0071s0029, Kaladp0071s0035, Kaladp0071s0204, Kaladp0071s0292, Kaladp0073s0049, Kaladp0073s0105, Kaladp0074s0059, Kaladp0075s0067, Kaladp0076s0020, Kaladp0076s0057, Kaladp0076s0235, Kaladp0076s0378, Kaladp0078s0005,
Kaladp0079s0046, Kaladp0079s0072, Kaladp0080s0017, Kaladp0080s0051, Kaladp0080s0059, Kaladp0080s0145, Kaladp0081s0059, Kaladp0081s0090, Kaladp0081s0091, Kaladp0081s0116, Kaladp0081s0310, Kaladp0081s0329, Kaladp0081s0390, Kaladp0081s0395, Kaladp0081s0396, Kaladp0082s0055, Kaladp0082s0150, Kaladp0082s0165, Kaladp0082s0166, Kaladp0082s0204, Kaladp0083s0032, Kaladp0083s0076, Kaladp0085s0051, Kaladp0085s0102, Kaladp0085s0142,
Kaladp0086s0048, Kaladp0086s0053, Kaladp0086s0064, Kaladp0087s0170, Kaladp0087s0177, Kaladp0087s0180, Kaladp0088s0090, Kaladp0090s0087, Kaladp0091s0061, Kaladp0092s0037, Kaladp0092s0068, Kaladp0092s0192, Kaladp0093s0027, Kaladp0093s0045, Kaladp0095s0002, Kaladp0095s0147, Kaladp0095s0291, Kaladp0095s0343, Kaladp0095s0381, Kaladp0095s0437, Kaladp0095s0439, Kaladp0095s0533, Kaladp0095s0540, Kaladp0095s0622, Kaladp0095s0658,
Kaladp0096s0112, Kaladp0098s0003, Kaladp0098s0058, Kaladp0098s0105, Kaladp0098s0136, Kaladp0099s0114, Kaladp0100s0064, Kaladp0100s0087, Kaladp0101s0004, Kaladp0101s0008, Kaladp0101s0018, Kaladp0101s0019, Kaladp0101s0088, Kaladp0101s0230, Kaladp0102s0010, Kaladp0102s0093, Kaladp0102s0147, Kaladp0103s0010, Kaladp0114s0002, Kaladp0131s0012, Kaladp0151s0002, Kaladp0168s0017, Kaladp0172s0030, Kaladp0197s0007, Kaladp0208s0010,
Kaladp0210s0003, Kaladp0230s0005, Kaladp0253s0001, Kaladp0262s0013, Kaladp0262s0019, Kaladp0266s0007, Kaladp0278s0016, Kaladp0278s0030, Kaladp0292s0007, Kaladp0325s0009, Kaladp0344s0003, Kaladp0351s0016, Kaladp0375s0014, Kaladp0418s0018, Kaladp0418s0027, Kaladp0442s0024, Kaladp0459s0001, Kaladp0472s0009, Kaladp0488s0020, Kaladp0496s0012, Kaladp0515s0025, Kaladp0515s0191, Kaladp0515s0210, Kaladp0515s0230, Kaladp0536s0002,
Kaladp0550s0001, Kaladp0550s0071, Kaladp0568s0001, Kaladp0571s0003, Kaladp0616s0005, Kaladp0622s0009, Kaladp0630s0033, Kaladp0666s0013, Kaladp0666s0014, Kaladp0666s0034, Kaladp0674s0048, Kaladp0693s0002, Kaladp0735s0002, Kaladp0756s0008, Kaladp0772s0004, Kaladp0809s0027, Kaladp0809s0048, Kaladp0809s0051, Kaladp0809s0057, Kaladp0809s0104, Kaladp0809s0111, Kaladp0822s0002, Kaladp0822s0017, Kaladp0824s0023, Kaladp0835s0001,
Kaladp0839s0011, Kaladp0863s0006, Kaladp0863s0007, Kaladp0864s0002, Kaladp0867s0029, Kaladp0867s0033, Kaladp0868s0021, Kaladp0872s0036, Kaladp0877s0001, Kaladp0878s0020, Kaladp0902s0009, Kaladp0964s0014, Kaladp0964s0019, Kaladp1006s0018, Kaladp1016s0006, Kaladp1128s0006, Kaladp1129s0001, Kaladp1192s0019, Kaladp1221s0044, Kaladp1233s0002, Kaladp1246s0005, Kaladp1246s0021, Kaladp1277s0001, Kaladp1284s0003, Kaladp1304s0007,
Kaladp1310s0002, Kaladp1319s0009, Kaladp1319s0027, Kaladp1324s0016
